EMBL GEMs Vibrio vulnificus CECT 4999: Nucleotide Salvage Pathway
Organism: Vibrio vulnificus CECT 4999
123 reactions and 72 genes.
The model file names no subsystems; reactions are grouped by the subsystem or pathway that their identifiers have in BiGG, VMH, KEGG or MetaCyc, so a group may be only a fragment of its pathway.

reaction | equation | compartment | EC | gene rule | PMID
2',3'-cyclic-nucleotide phosphodiesterase (UMP) (periplasm) | 2',3'-Cyclic UMP + H2O => 3'-UMP + H+ | periplasm | 3.1.4.16 | WP_038940561.1 | -
3'-nucleotidase (UMP) (periplasm) | 3'-UMP + H2O => Phosphate + Uridine | periplasm | 3.1.3.6 | WP_038940561.1 | -
2',3'-cyclic-nucleotide phosphodiesterase (CMP) (periplasm) | 2',3'-Cyclic CMP + H2O => 3'-cmp + H+ | periplasm | 3.1.4.16 | WP_038940561.1 | -
3'-nucleotidase (CMP) (periplasm) | 3'-cmp + H2O => Cytidine + Phosphate | periplasm | 3.1.3.6 | WP_038940561.1 | -
2',3'-cyclic-nucleotide phosphodiesterase (AMP) (periplasm) | 2',3'-Cyclic AMP + H2O => 3'-AMP + H+ | periplasm | 3.1.4.16 | WP_038940561.1 | -
3'-nucleotidase (AMP) (periplasm) | 3'-AMP + H2O => Adenosine + Phosphate | periplasm | 3.1.3.6 | WP_038940561.1 | -
2',3'-cyclic-nucleotide phosphodiesterase (GMP) (periplasm) | 2',3'-Cyclic GMP + H2O => 3'-GMP + H+ | periplasm | 3.1.4.16 | WP_038940561.1 | -
3'-nucleotidase (GMP) (periplasm) | 3'-GMP + H2O => Guanosine + Phosphate | periplasm | 3.1.3.6 | WP_038940561.1 | -
Adenylate kinase | AMP + ATP <=> 2 ADP | cytosol | 2.7.4.3 | WP_017421034.1 | -
Adentylate kinase (GTP) | AMP + GTP <=> ADP + GDP | cytosol | 2.7.4.4 | WP_017421034.1 | -
Adenylate cyclase | ATP => CAMP + Diphosphate | cytosol | 4.6.1.1 | WP_039448865.1 | -
3',5'-cyclic-nucleotide phosphodiesterase | CAMP + H2O => AMP + H+ | cytosol | 3.1.4.53 | WP_039447955.1 or WP_039450914.1 or WP_039452102.1 | -
Ap4A synthetase | 2 ATP + H+ => P1,P4-Bis(5'-adenosyl) tetraphosphate + Diphosphate | cytosol | 2.7.7 | WP_017421342.1 | -
Ap4A hydrolase | P1,P4-Bis(5'-adenosyl) tetraphosphate + H2O => 2 ADP + 2 H+ | cytosol | 3.6.1.41 | WP_038968426.1 or WP_039449629.1 | -
ATP amine hydrolysis (spontaneous) | ATP + H+ + H2O => ITP + Ammonium | cytosol | 3.5.4.18 | none (spontaneous) | -
Adentylate kinase (ITP) | AMP + ITP <=> ADP + IDP | cytosol | - | WP_017421034.1 | -
Nucleoside-triphosphatase (ITP) | H2O + ITP => H+ + IDP + Phosphate | cytosol | 3.6.1.5 | WP_039450053.1 or WP_080526063.1 | -
Nucleoside triphosphate pyrophosphorylase (itp) | H2O + ITP => H+ + IMP + Diphosphate | cytosol | 3.6.1.8 | WP_039449208.1 | -
5'-nucleotidase (IMP) | H2O + IMP => Inosine + Phosphate | cytosol | 3.1.3.5 | WP_017420275.1 or WP_026050438.1 | -
Insosine kinase | ATP + Inosine => ADP + H+ + IMP | cytosol | 2.7.1.73 | WP_011080743.1 | -
Purine-nucleoside phosphorylase (Inosine) | Inosine + Phosphate <=> Hypoxanthine + Alpha-D-Ribose 1-phosphate | cytosol | 2.4.2.15 | WP_011079645.1 or WP_080541246.1 | -
Hypoxanthine phosphoribosyltransferase (Hypoxanthine) | Hypoxanthine + 5-Phospho-alpha-D-ribose 1-diphosphate => IMP + Diphosphate | cytosol | 2.4.2.8 | WP_011079559.1 or WP_017420847.1 | -
Purine-nucleoside phosphorylase (Deoxyinosine) | Deoxyinosine + Phosphate <=> 2-Deoxy-D-ribose 1-phosphate + Hypoxanthine | cytosol | 2.4.2.4 | WP_011079645.1 or WP_080541246.1 | -
Deoxyuridine phosphorylase | Deoxyuridine + Phosphate <=> 2-Deoxy-D-ribose 1-phosphate + Uracil | cytosol | 2.4.2.4 | WP_011079643.1 or WP_011079645.1 | -
Purine-nucleoside phosphorylase (Deoxyadenosine) | Deoxyadenosine + Phosphate <=> 2-Deoxy-D-ribose 1-phosphate + Adenine | cytosol | 2.4.2.1 | WP_011079645.1 or WP_080541246.1 | -
Purine-nucleoside phosphorylase (Deoxyguanosine) | Deoxyguanosine + Phosphate <=> 2-Deoxy-D-ribose 1-phosphate + Guanine | cytosol | 2.4.2.4 | WP_011079645.1 or WP_080541246.1 | -
Thymidine phosphorylase | Phosphate + Thymidine <=> 2-Deoxy-D-ribose 1-phosphate + Thymine | cytosol | 2.4.2.4 | WP_011079643.1 | -
Guanine phosphoribosyltransferase | Guanine + 5-Phospho-alpha-D-ribose 1-diphosphate => GMP + Diphosphate | cytosol | 2.4.2.8 | WP_011079559.1 or WP_017420847.1 | -
Guanylate kinase (GMP:ATP) | ATP + GMP <=> ADP + GDP | cytosol | 2.7.4.8 | WP_011078918.1 | -
5'-nucleotidase (GMP) | GMP + H2O => Guanosine + Phosphate | cytosol | 3.1.3.5 | WP_017420275.1 or WP_026050438.1 or WP_039449412.1 | -
Guanosine kinase | ATP + Guanosine => ADP + GMP + H+ | cytosol | 2.7.1.73 | WP_011080743.1 | -
Purine-nucleoside phosphorylase (Guanosine) | Guanosine + Phosphate <=> Guanine + Alpha-D-Ribose 1-phosphate | cytosol | 2.4.2.15 | WP_011079645.1 or WP_080541246.1 | -
Purine-nucleoside phosphorylase (Adenosine) | Adenosine + Phosphate <=> Adenine + Alpha-D-Ribose 1-phosphate | cytosol | 2.4.2.1 | WP_011079645.1 or WP_080541246.1 | -
Adenine deaminase | Adenine + H+ + H2O => Hypoxanthine + Ammonium | cytosol | 3.5.4.2 | WP_039447249.1 | -
Adenine phosphoribosyltransferase | Adenine + 5-Phospho-alpha-D-ribose 1-diphosphate => AMP + Diphosphate | cytosol | 2.4.2.8 | WP_011079898.1 | -
Purine-nucleoside phosphorylase (Xanthosine) | Phosphate + Xanthosine <=> Alpha-D-Ribose 1-phosphate + Xanthine | cytosol | 2.4.2.1 | WP_011079645.1 or WP_080541246.1 | -
Pyrimidine-nucleoside phosphorylase (uracil) | Phosphate + Uridine <=> Alpha-D-Ribose 1-phosphate + Uracil | cytosol | 2.4.2.3 | WP_017422036.1 | -
Uracil phosphoribosyltransferase | 5-Phospho-alpha-D-ribose 1-diphosphate + Uracil => Diphosphate + UMP | cytosol | 2.4.2.9 | WP_038941276.1 | -
5'-nucleotidase (UMP) | H2O + UMP => Phosphate + Uridine | cytosol | 3.1.3.5 | WP_017420275.1 or WP_026050438.1 or WP_039448871.1 or WP_039449412.1 or WP_039451499.1 | -
Uridine kinase (GTP:Uridine) | GTP + Uridine => GDP + H+ + UMP | cytosol | 2.7.1.48 | WP_011080832.1 | -
UMP kinase | ATP + UMP <=> ADP + UDP | cytosol | 2.7.4.4 | WP_011080798.1 or WP_026050195.1 | -
Xanthine phosphoribosyltransferase | 5-Phospho-alpha-D-ribose 1-diphosphate + Xanthine => Diphosphate + Xanthosine 5'-phosphate | cytosol | 2.4.2.8 | WP_017420847.1 | -
5'-nucleotidase (XMP) | H2O + Xanthosine 5'-phosphate => Phosphate + Xanthosine | cytosol | 3.1.3.5 | WP_017420275.1 or WP_026050438.1 or WP_039449412.1 | -
Cytosine deaminase | Cytosine + H+ + H2O => Ammonium + Uracil | cytosol | 3.5.4.1 | WP_017791132.1 | -
Cytidylate kinase (CMP) | ATP + CMP <=> ADP + CDP | cytosol | 2.7.4.25 | WP_011080798.1 | -
Nucleoside-diphosphate kinase (ATP:CDP) | ATP + CDP <=> ADP + CTP | cytosol | 2.7.4.6 | WP_011078529.1 or WP_017421034.1 | -
Nucleoside-triphosphatase (CTP) | CTP + H2O => CDP + H+ + Phosphate | cytosol | 3.6.1.5 | WP_039450053.1 | -
Ribonucleoside-diphosphate reductase (CDP) | CDP + Reduced thioredoxin => DCDP + H2O + Oxidized thioredoxin | cytosol | 1.17.4.1 | WP_011078987.1 or WP_038964543.1 or (WP_017422332.1 and WP_026060844.1) or (WP_011078987.1 and WP_017422332.1 and WP_026060844.1) or (WP_017422332.1 and WP_026060844.1 and WP_038964543.1) | -
Cytidylate kinase (dCMP) | ATP + DCMP <=> ADP + DCDP | cytosol | 2.7.4.25 | WP_011080798.1 | -
Nucleoside-diphosphate kinase (ATP:dCDP) | ATP + DCDP <=> ADP + DCTP | cytosol | 2.7.4.6 | WP_011078529.1 or WP_017421034.1 | -
DCTP deaminase | DCTP + H+ + H2O => DUTP + Ammonium | cytosol | 3.5.4.13 | WP_039450571.1 | -
Nucleoside-diphosphate kinase (ATP:dUDP) | ATP + DUDP <=> ADP + DUTP | cytosol | 2.7.4.6 | WP_011078529.1 or WP_017421034.1 | -
Nucleoside triphosphate pyrophosphorylase (dctp) | DCTP + H2O => DCMP + H+ + Diphosphate | cytosol | 3.6.1.65 | WP_017421490.1 or WP_039449140.1 | -
5'-nucleotidase (dCMP) | DCMP + H2O => Deoxycytidine + Phosphate | cytosol | 3.1.3.89 | WP_017420275.1 or WP_026050438.1 or WP_039449412.1 | -
Deoxycytidine deaminase | Deoxycytidine + H+ + H2O => Deoxyuridine + Ammonium | cytosol | 3.5.4.5 | WP_017421070.1 | -
Deoxyuridine kinase (ATP:Deoxyuridine) | ATP + Deoxyuridine => ADP + DUMP + H+ | cytosol | 2.7.1.21 | WP_011150030.1 | -
5'-nucleotidase (dUMP) | DUMP + H2O => Deoxyuridine + Phosphate | cytosol | 3.1.3.89 | WP_017420275.1 or WP_026050438.1 or WP_039448871.1 or WP_039449412.1 or WP_039451499.1 | -
Thymidylate synthase | DUMP + 5,10-Methylenetetrahydrofolate => 7,8-Dihydrofolate + DTMP | cytosol | 2.1.1.45 | WP_039452677.1 | -
DTMP kinase | ATP + DTMP <=> ADP + DTDP | cytosol | 2.7.4.9 | WP_017422305.1 | -
Nucleoside-diphosphate kinase (ATP:dTDP) | ATP + DTDP <=> ADP + DTTP | cytosol | 2.7.4.6 | WP_011078529.1 or WP_017421034.1 | -
Nucleoside triphosphate pyrophosphorylase (dttp) | DTTP + H2O => DTMP + H+ + Diphosphate | cytosol | 3.6.1.19 | WP_039449140.1 | -
5'-nucleotidase (dTMP) | DTMP + H2O => Phosphate + Thymidine | cytosol | 3.1.3.89 | WP_017420275.1 or WP_026050438.1 or WP_039448871.1 or WP_039449412.1 or WP_039451499.1 | -
Thymidine kinase (ATP:thymidine) | ATP + Thymidine => ADP + DTMP + H+ | cytosol | 2.7.1.21 | WP_011150030.1 | -
Uridylate kinase (dUMP) | ATP + DUMP <=> ADP + DUDP | cytosol | 2.7.4.9 | WP_026050195.1 | -
Nucleoside triphosphate pyrophosphorylase (ctp) | CTP + H2O => CMP + H+ + Diphosphate | cytosol | 3.6.1.8 | WP_017421490.1 or WP_039449140.1 | -
Ribonucleoside triphosphate reductase  CTP | CTP + Reduced thioredoxin => DCTP + H2O + Oxidized thioredoxin | cytosol | 1.17.4.2 | WP_017422810.1 or WP_039447273.1 | -
Ribonucleoside-triphosphate reductase (CTP) (flavodoxin) | CTP + Flavodoxin (reduced) - obsolete => DCTP + H2O + Flavodoxin (oxidized) - obsolete | cytosol | - | (WP_011149787.1 and WP_017422810.1) or (WP_017421338.1 and WP_017422810.1) or (WP_011149787.1 and WP_017422810.1 and WP_038940476.1 and WP_039446763.1) or (WP_017421338.1 and WP_017422810.1 and WP_038940476.1 and WP_039446763.1) | -
Ribonucleoside-triphosphate reductase (CTP) (flavodoxin) | CTP + 2 Flavodoxin reduced + 2 H+ => DCTP + 2 Flavodoxin semi oxidized + H2O | cytosol | - | (WP_011149787.1 and WP_017422810.1) or (WP_017421338.1 and WP_017422810.1) or (WP_011149787.1 and WP_017422810.1 and WP_038940476.1 and WP_039446763.1) or (WP_017421338.1 and WP_017422810.1 and WP_038940476.1 and WP_039446763.1) | -
Diguanylate cyclase | 2 GTP => 2 Diphosphate + Cyclic diguanosine monophosphate | cytosol | - | WP_017419935.1 or WP_017420597.1 or WP_017421437.1 or WP_038940858.1 or WP_039446804.1 or WP_039447090.1 or WP_039447094.1 or WP_039447981.1 or WP_039448416.1 or WP_039449397.1 or WP_039449563.1 or WP_039449776.1 or WP_039450166.1 or WP_039450705.1 or WP_039451548.1 or WP_039452012.1 or WP_080541463.1 | -
GTP amine hydrolysis (spontaneous) | GTP + H+ + H2O => Ammonium + XTP | cytosol | - | none (spontaneous) | -
Nucleoside triphosphate pyrophosphorylase (xtp) | H2O + XTP => H+ + Diphosphate + Xanthosine 5'-phosphate | cytosol | 3.6.1.66 | WP_039449208.1 | -
Linear diguanylate phosphodiesterase | H2O + 5-Phosphoguanylyl(3->5)guanosine => 2 GMP + H+ | cytosol | - | - | -
Nucleoside-diphosphate kinase (ATP:GDP) | ATP + GDP <=> ADP + GTP | cytosol | 2.7.4.6 | WP_011078529.1 or WP_017421034.1 | -
Nucleoside-diphosphate kinase (ATP:UDP) | ATP + UDP <=> ADP + UTP | cytosol | 2.7.4.6 | WP_011078529.1 or WP_017421034.1 | -
Nucleoside triphosphate pyrophosphorylase (utp) | H2O + UTP => H+ + Diphosphate + UMP | cytosol | 3.6.1.8 | WP_039449140.1 | -
Ribonucleoside triphosphate reductase  UTP | Reduced thioredoxin + UTP => DUTP + H2O + Oxidized thioredoxin | cytosol | 1.17.4.2 | WP_017422810.1 or WP_039447273.1 | -
Ribonucleoside-triphosphate reductase (UTP) (flavodoxin) | UTP + Flavodoxin (reduced) - obsolete => DUTP + H2O + Flavodoxin (oxidized) - obsolete | cytosol | - | (WP_011149787.1 and WP_017422810.1) or (WP_017421338.1 and WP_017422810.1) or (WP_011149787.1 and WP_017422810.1 and WP_038940476.1 and WP_039446763.1) or (WP_017421338.1 and WP_017422810.1 and WP_038940476.1 and WP_039446763.1) | -
Ribonucleoside-triphosphate reductase (UTP) (flavodoxin) | 2 Flavodoxin reduced + 2 H+ + UTP => DUTP + 2 Flavodoxin semi oxidized + H2O | cytosol | - | (WP_011149787.1 and WP_017422810.1) or (WP_017421338.1 and WP_017422810.1) or (WP_011149787.1 and WP_017422810.1 and WP_038940476.1 and WP_039446763.1) or (WP_017421338.1 and WP_017422810.1 and WP_038940476.1 and WP_039446763.1) | -
Nicotinate-nucleotide adenylyltransferase | ATP + H+ + Nicotinate D-ribonucleotide <=> Deamino-NAD+ + Diphosphate | cytosol | 2.7.7.18 | WP_017422418.1 | -
5'-nucleotidase (XMP) | H2O + Xanthosine 5'-phosphate => Phosphate + Xanthosine | periplasm | 3.1.3.5 | WP_026050438.1 | -
5'-nucleotidase (IMP) | H2O + IMP => Inosine + Phosphate | periplasm | 3.1.3.5 | WP_026050438.1 | -
5'-nucleotidase (dIMP) (periplasm) | DIMP + H2O => Deoxyinosine + Phosphate | periplasm | - | WP_026050438.1 | -
5'-nucleotidase (dUMP) | DUMP + H2O => Deoxyuridine + Phosphate | periplasm | 3.1.3.89 | WP_026050438.1 | -
5'-nucleotidase (UMP) | H2O + UMP => Phosphate + Uridine | periplasm | 3.1.3.5 | WP_026050438.1 | -
5'-nucleotidase (dCMP) | DCMP + H2O => Deoxycytidine + Phosphate | periplasm | 3.1.3.89 | WP_026050438.1 | -
5'-nucleotidase (CMP) | CMP + H2O => Cytidine + Phosphate | cytosol | 3.1.3.91 | WP_017420275.1 or WP_026050438.1 or WP_039449412.1 | -
Cytidine deaminase | Cytidine + H+ + H2O => Ammonium + Uridine | cytosol | 3.5.4.5 | WP_017421070.1 | -
Cytidine kinase (GTP) | Cytidine + GTP => CMP + GDP + H+ | cytosol | 2.7.1.48 | WP_011080832.1 | -
5'-nucleotidase (CMP) | CMP + H2O => Cytidine + Phosphate | periplasm | 3.1.3.91 | WP_026050438.1 | -
5'-nucleotidase (dTMP) | DTMP + H2O => Phosphate + Thymidine | periplasm | 3.1.3.89 | WP_026050438.1 | -
5'-nucleotidase (dAMP) | DAMP + H2O => Deoxyadenosine + Phosphate | periplasm | 3.1.3.89 | WP_026050438.1 | -
5'-nucleotidase (AMP) | AMP + H2O => Adenosine + Phosphate | cytosol | 3.1.3.5 | WP_017420275.1 or WP_026050438.1 or WP_039449412.1 | -
Adenosine deaminase | Adenosine + H+ + H2O => Inosine + Ammonium | cytosol | 3.5.4.4 | WP_038941162.1 | -
Adenosine kinase | Adenosine + ATP => ADP + AMP + H+ | cytosol | 2.7.1.74 | WP_017421034.1 | -
5'-nucleotidase (AMP) | AMP + H2O => Adenosine + Phosphate | periplasm | 3.1.3.5 | WP_026050438.1 | -
5'-nucleotidase (dGMP) | DGMP + H2O => Deoxyguanosine + Phosphate | periplasm | 3.1.3.89 | WP_026050438.1 | -
5'-nucleotidase (GMP) | GMP + H2O => Guanosine + Phosphate | periplasm | 3.1.3.5 | WP_026050438.1 | -
Nucleoside-triphosphatase (GTP) | GTP + H2O => GDP + H+ + Phosphate | cytosol | 3.6.5.6 | WP_039450053.1 | -
Nucleoside triphosphate pyrophosphorylase (gtp) | GTP + H2O => GMP + H+ + Diphosphate | cytosol | 3.6.1.8 | WP_039447987.1 or WP_039449140.1 | -
Nucleoside triphosphate pyrophosphorylase (atp) | ATP + H2O => AMP + H+ + Diphosphate | cytosol | 3.6.1.8 | WP_039449140.1 | -
Nucleoside triphosphate tripolyhydrolase | GTP + H2O => Guanosine + Inorganic triphosphate | cytosol | - | WP_088900070.1 | -
Ribonucleoside-diphosphate reductase (ADP) | ADP + Reduced thioredoxin => DADP + H2O + Oxidized thioredoxin | cytosol | 1.17.4.1 | WP_011078987.1 or WP_038964543.1 or (WP_017422332.1 and WP_026060844.1) or (WP_011078987.1 and WP_017422332.1 and WP_026060844.1) or (WP_017422332.1 and WP_026060844.1 and WP_038964543.1) | -
Deoxyadenylate kinase | ATP + DAMP <=> ADP + DADP | cytosol | 2.7.4.3 | WP_017421034.1 or WP_026050475.1 | -
Nucleoside-diphosphate kinase (ATP:dADP) | ATP + DADP <=> ADP + DATP | cytosol | 2.7.4.6 | WP_011078529.1 or WP_017421034.1 | -
DATP amine hydrolysis (spontaneous) | DATP + H+ + H2O => DITP + Ammonium | cytosol | - | none (spontaneous) | -
Nucleoside triphosphate pyrophosphorylase (ditp) | DITP + H2O => DIMP + H+ + Diphosphate | cytosol | 3.6.1.66 | WP_039449208.1 | -
5'-nucleotidase (dIMP) | DIMP + H2O => Deoxyinosine + Phosphate | cytosol | - | WP_017420275.1 | -
Nucleoside triphosphate pyrophosphorylase (datp) | DATP + H2O => DAMP + H+ + Diphosphate | cytosol | 3.6.1.19 | WP_039449140.1 | -
5'-nucleotidase (dAMP) | DAMP + H2O => Deoxyadenosine + Phosphate | cytosol | 3.1.3.89 | WP_017420275.1 or WP_026050438.1 or WP_039449412.1 | -
Deoxyadenosine deaminase | Deoxyadenosine + H+ + H2O => Deoxyinosine + Ammonium | cytosol | 3.5.4.4 | WP_038941162.1 | -
Ribonucleoside-diphosphate reductase (GDP) | GDP + Reduced thioredoxin => DGDP + H2O + Oxidized thioredoxin | cytosol | 1.17.4.1 | WP_011078987.1 or WP_038964543.1 or (WP_017422332.1 and WP_026060844.1) or (WP_011078987.1 and WP_017422332.1 and WP_026060844.1) or (WP_017422332.1 and WP_026060844.1 and WP_038964543.1) | -
Deoxyguanylate kinase (dGMP:ATP) | ATP + DGMP <=> ADP + DGDP | cytosol | 2.7.4.8 | WP_011078918.1 | -
Nucleoside-diphosphate kinase (ATP:dGDP) | ATP + DGDP <=> ADP + DGTP | cytosol | 2.7.4.6 | WP_011078529.1 or WP_017421034.1 | -
Nucleoside triphosphate pyrophosphorylase (dgtp) | DGTP + H2O => DGMP + H+ + Diphosphate | cytosol | 3.6.1.19 | WP_039447987.1 or WP_039449140.1 | -
5'-nucleotidase (dGMP) | DGMP + H2O => Deoxyguanosine + Phosphate | cytosol | 3.1.3.89 | WP_017420275.1 or WP_026050438.1 or WP_039449412.1 | -
Nucleoside triphosphate tripolyhydrolase | DGTP + H2O => Deoxyguanosine + Inorganic triphosphate | cytosol | 3.1.5.1 | WP_088900070.1 | -
Ribonucleoside-diphosphate reductase (UDP) | Reduced thioredoxin + UDP => DUDP + H2O + Oxidized thioredoxin | cytosol | 1.17.4.1 | WP_011078987.1 or WP_038964543.1 or (WP_017422332.1 and WP_026060844.1) or (WP_011078987.1 and WP_017422332.1 and WP_026060844.1) or (WP_017422332.1 and WP_026060844.1 and WP_038964543.1) | -
Ribonucleoside triphosphate reductase  ATP | ATP + Reduced thioredoxin => DATP + H2O + Oxidized thioredoxin | cytosol | 1.17.4.2 | WP_017422810.1 or WP_039447273.1 | -
Ribonucleoside-triphosphate reductase (ATP) (flavodoxin) | ATP + Flavodoxin (reduced) - obsolete => DATP + H2O + Flavodoxin (oxidized) - obsolete | cytosol | - | (WP_011149787.1 and WP_017422810.1) or (WP_017421338.1 and WP_017422810.1) or (WP_011149787.1 and WP_017422810.1 and WP_038940476.1 and WP_039446763.1) or (WP_017421338.1 and WP_017422810.1 and WP_038940476.1 and WP_039446763.1) | -
Ribonucleoside-triphosphate reductase (ATP) (flavodoxin) | ATP + 2 Flavodoxin reduced + 2 H+ => DATP + 2 Flavodoxin semi oxidized + H2O | cytosol | - | (WP_011149787.1 and WP_017422810.1) or (WP_017421338.1 and WP_017422810.1) or (WP_011149787.1 and WP_017422810.1 and WP_038940476.1 and WP_039446763.1) or (WP_017421338.1 and WP_017422810.1 and WP_038940476.1 and WP_039446763.1) | -
Ribonucleoside triphosphate reductase  GTP | GTP + Reduced thioredoxin => DGTP + H2O + Oxidized thioredoxin | cytosol | 1.17.4.2 | WP_017422810.1 or WP_039447273.1 | -
Ribonucleoside-triphosphate reductase (GTP) (flavodoxin) | GTP + Flavodoxin (reduced) - obsolete => DGTP + H2O + Flavodoxin (oxidized) - obsolete | cytosol | - | (WP_011149787.1 and WP_017422810.1) or (WP_017421338.1 and WP_017422810.1) or (WP_011149787.1 and WP_017422810.1 and WP_038940476.1 and WP_039446763.1) or (WP_017421338.1 and WP_017422810.1 and WP_038940476.1 and WP_039446763.1) | -
Ribonucleoside-triphosphate reductase (GTP) (flavodoxin) | 2 Flavodoxin reduced + GTP + 2 H+ => DGTP + 2 Flavodoxin semi oxidized + H2O | cytosol | - | (WP_011149787.1 and WP_017422810.1) or (WP_017421338.1 and WP_017422810.1) or (WP_011149787.1 and WP_017422810.1 and WP_038940476.1 and WP_039446763.1) or (WP_017421338.1 and WP_017422810.1 and WP_038940476.1 and WP_039446763.1) | -